Prephenate biosynthesis in Geobacillus subterraneus

Class: Metabolic intermediate biosynthesis. Proteins placed by automatic annotation (unreviewed entries).

Sub-pathway: prephenate from chorismate
Step 1 of 1: chorismate mutase (EC 5.4.99.5). Genes: aroH (GsuE55_06590, A0A679FPW7)
  chorismate = prephenate [RHEA:13897]
